Organism: Flavobacterium macacae. Proteins placed by automatic annotation (unreviewed entries).

Sub-pathway: L-histidine from 5-phospho-alpha-D-ribose 1-diphosphate
Step 1 of 9: ATP phosphoribosyltransferase (EC 2.4.2.17). Genes: hisG (EG849_08110, A0A3P3WCI8)
  1-(5-phospho-beta-D-ribosyl)-ATP + diphosphate = 5-phospho-alpha-D-ribose 1-diphosphate + ATP [RHEA:18473]
Step 3 of 9: phosphoribosyl-AMP cyclohydrolase (EC 3.5.4.19); phosphoribosyl-ATP diphosphatase (EC 3.6.1.31). Genes: hisI (EG849_08075, A0A3P3W859)
  1-(5-phospho-beta-D-ribosyl)-5'-AMP + H2O = 1-(5-phospho-beta-D-ribosyl)-5-[(5-phospho-beta-D-ribosylamino)methylideneamino]imidazole-4-carboxamide [RHEA:20049]
  1-(5-phospho-beta-D-ribosyl)-ATP + H2O = 1-(5-phospho-beta-D-ribosyl)-5'-AMP + diphosphate + H(+) [RHEA:22828]
Step 4 of 9: 1-(5-phosphoribosyl)-5-[(5-phosphoribosylamino)methylideneamino]imidazole-4-carboxamide isomerase (EC 5.3.1.16). Genes: hisA (EG849_08085, A0A3P3W9G2)
  1-(5-phospho-beta-D-ribosyl)-5-[(5-phospho-beta-D-ribosylamino)methylideneamino]imidazole-4-carboxamide = 5-[(5-phospho-1-deoxy-D-ribulos-1-ylimino)methylamino]-1-(5-phospho-beta-D-ribosyl)imidazole-4-carboxamide [RHEA:15469]
Step 5 of 9: imidazole glycerol-phosphate synthase (EC 4.3.2.10). Genes: hisF (EG849_08080, A0A3P3WFL9)
  5-[(5-phospho-1-deoxy-D-ribulos-1-ylimino)methylamino]-1-(5-phospho-beta-D-ribosyl)imidazole-4-carboxamide + L-glutamine = D-erythro-1-(imidazol-4-yl)glycerol 3-phosphate + 5-amino-1-(5-phospho-beta-D-ribosyl)imidazole-4-carboxamide + L-glutamate + H(+) [RHEA:24793]
Step 5 of 9: imidazole glycerol-phosphate synthase (EC 4.3.2.10); glutaminase (EC 3.5.1.2). Genes: hisH (EG849_08090, A0A3P3W860)
  5-[(5-phospho-1-deoxy-D-ribulos-1-ylimino)methylamino]-1-(5-phospho-beta-D-ribosyl)imidazole-4-carboxamide + L-glutamine = D-erythro-1-(imidazol-4-yl)glycerol 3-phosphate + 5-amino-1-(5-phospho-beta-D-ribosyl)imidazole-4-carboxamide + L-glutamate + H(+) [RHEA:24793]
  L-glutamine + H2O = L-glutamate + NH4(+) [RHEA:15889]
Step 6 of 9: imidazoleglycerol-phosphate dehydratase (EC 4.2.1.19); histidinol-phosphatase (EC 3.1.3.15). Genes: hisB (EG849_08095, A0A3P3WBF2)
  D-erythro-1-(imidazol-4-yl)glycerol 3-phosphate = 3-(imidazol-4-yl)-2-oxopropyl phosphate + H2O [RHEA:11040]
  L-histidinol phosphate + H2O = L-histidinol + phosphate [RHEA:14465]
Step 7 of 9: histidinol-phosphate transaminase (EC 2.6.1.9). Genes: hisC (EG849_08100, A0A3P3WAF9)
  L-histidinol phosphate + 2-oxoglutarate = 3-(imidazol-4-yl)-2-oxopropyl phosphate + L-glutamate [RHEA:23744]
Step 9 of 9: histidinol dehydrogenase (EC 1.1.1.23). Genes: hisD (EG849_08105, A0A3P3WA83)
  L-histidinol + 2 NAD(+) + H2O = L-histidine + 2 NADH + 3 H(+) [RHEA:20641]

Pathway: L-histidine biosynthesis (amino-acid biosynthesis) in Flavobacterium macacae.
